Folate biosynthesis in Draconibacterium orientale FH5T

Genome GCF_000626635.1 (Bacteroidota); 8 of 9 orthologous groups present.

- FolE, GTP cyclohydrolase I (COG0302; EC 3.5.4.16): FH5T_RS01360 (WP_038554622.1, 207 aa), FH5T_RS15390 (WP_081804877.1, 237 aa)
  GTP + H2O = 7,8-dihydroneopterin 3'-triphosphate + formate + H(+)
- NIF3, GTP cyclohydrolase II (COG0327; EC 3.5.4.16): FH5T_RS05395 (WP_038556537.1, 364 aa)
  GTP + H2O = 7,8-dihydroneopterin 3'-triphosphate + formate + H(+)
- PhoA, Alkaline phosphatase (COG1785; EC 3.1.3.1): FH5T_RS11210 (WP_038558528.1, 384 aa)
  a phosphate monoester + H2O = an alcohol + phosphate
- FolB, Dihydroneopterin aldolase (COG1539; EC 4.1.2.25): FH5T_RS08260 (WP_038557512.1, 117 aa), FH5T_RS11380 (WP_038558584.1, 116 aa)
  7,8-dihydroneopterin = 6-hydroxymethyl-7,8-dihydropterin + glycolaldehyde
- FolK, 7,8-dihydro-6-hydroxymethylpterin-pyrophosphokinase (COG0801; EC 2.7.6.3): FH5T_RS08265 (WP_038557514.1, 126 aa), FH5T_RS10715 (WP_038558349.1, 167 aa)
  6-hydroxymethyl-7,8-dihydropterin + ATP = (7,8-dihydropterin-6-yl)methyl diphosphate + AMP + H(+)
- FolP, Dihydropteroate synthase (COG0294; EC 2.5.1.15): FH5T_RS19895 (WP_038562889.1, 292 aa)
  (7,8-dihydropterin-6-yl)methyl diphosphate + 4-aminobenzoate = 7,8-dihydropteroate + diphosphate
- FolC, Folylpolyglutamate synthase/Dihydrofolate synthase (COG0285; EC 6.3.2.12;EC 6.3.2.17): FH5T_RS03020 (WP_245749033.1, 435 aa)
  7,8-dihydropteroate + L-glutamate + ATP = 7,8-dihydrofolate + ADP + phosphate + H(+); (6S)-5,6,7,8-tetrahydrofolyl-(gamma-L-Glu)(n) + L-glutamate + ATP = (6S)-5,6,7,8-tetrahydrofolyl-(gamma-L-Glu)(n+1) + ADP + phosphate + H(+)
- FolA, Dihydrofolate reductase (COG0262; EC 1.5.1.3): FH5T_RS04590 (WP_038556290.1, 167 aa)
  (6S)-5,6,7,8-tetrahydrofolate + NADP(+) = 7,8-dihydrofolate + NADPH + H(+)
Not found in this genome: FolE2 (COG1469)
